AGORA2 Parabacteroides distasonis ERR1022281: Valine, leucine, and isoleucine metabolism
Organism: Parabacteroides distasonis ERR1022281
23 reactions and 12 genes.
Reactions are grouped by the subsystem they have in other AGORA2 strains.

1. (R)-2,3-Dihydroxy-3-methylpentanoate:NADP+ oxidoreductase, EC 1.1.1.86
   (R)-2,3-Dihydroxy-3-methylpentanoate + NADP+ <-> (R)-3-Hydroxy-3-methyl-2-oxopentanoate + H+ + NADPH  (cytoplasm)
   Genes: ERR1022281.contigs.RAST.CDS.260

2. (S)-2-Aceto-2-hydroxybutanoate isomerase, EC 1.1.1.86, 5.4.99.3
   (S)-2-Aceto-2-hydroxybutanoate <-> (R)-3-Hydroxy-3-methyl-2-oxopentanoate  (cytoplasm)
   Genes: ERR1022281.contigs.RAST.CDS.260

3. dihydroxy-acid dehydratase (2,3-dihydroxy-3-methylbutanoate), EC 4.2.1.9
   (R)-2,3-Dihydroxy-3-methylbutanoate -> 3-methyl-2-oxobutanoate + H2O  (cytoplasm)
   Genes: ERR1022281.contigs.RAST.CDS.264 or ERR1022281.contigs.RAST.CDS.1305

4. 3-methyl-2-oxobutanoate synthase, EC 2.3.3.13, 4.1.3.12
   3-Carboxy-3-hydroxy-4-methylpentanoate + CoA + H+ <-> 3-methyl-2-oxobutanoate + Acetyl-CoA + H2O  (cytoplasm)
   Genes: ERR1022281.contigs.RAST.CDS.4023

5. Valine Transaminase, EC 2.6.1.42, 2.6.1.6
   2-Oxoglutarate + L-valine <-> 3-methyl-2-oxobutanoate + L-glutamate  (cytoplasm)
   Genes: ERR1022281.contigs.RAST.CDS.624

6. Isoleucine Transaminase, EC 2.6.1.42
   2-Oxoglutarate + L-isoleucine <-> 3-methyl-2-oxopentanoate + L-glutamate  (cytoplasm)
   Genes: ERR1022281.contigs.RAST.CDS.624

7. 2-oxoisovalerate dehydrogenase (acylating; 3-methyl-2-oxopentanoate), EC 1.2.1.25
   3-methyl-2-oxopentanoate + CoA + NAD+ -> 2-methylbutanoyl-CoA(4-) + CO2 + NADH  (cytoplasm)

8. Leucine Transaminase, EC 2.6.1.42, 2.6.1.6, 2.6.1.67
   2-Oxoglutarate + L-leucine <-> 4-methyl-2-oxopentanoate + L-glutamate  (cytoplasm)
   Genes: ERR1022281.contigs.RAST.CDS.624

9. 2-oxoisovalerate dehydrogenase (acylating; 4-methyl-2-oxopentaoate), EC 1.2.1.25
   4-methyl-2-oxopentanoate + CoA + NAD+ <-> CO2 + Isovaleryl-CoA + NADH  (cytoplasm)

10. Dihydroxy-acid dehydratase (2,3-dihydroxy-3-methylpentanoate), EC 4.2.1.9
   (R)-2,3-Dihydroxy-3-methylpentanoate -> 3-methyl-2-oxopentanoate + H2O  (cytoplasm)
   Genes: ERR1022281.contigs.RAST.CDS.264 or ERR1022281.contigs.RAST.CDS.1305

11. 3-isopropylmalate dehydrogenase (EC 1.1.1.85)
   3-Carboxy-2-hydroxy-4-methylpentanoate + NAD+ <-> 3-Carboxy-4-methyl-2-oxopentanoate + H+ + NADH  (cytoplasm)
   Genes: ERR1022281.contigs.RAST.CDS.4018

12. 2-Oxo-4-methyl-3-carboxypentanoate decarboxylation, EC 1.1.1.85
   3-Carboxy-4-methyl-2-oxopentanoate + H+ -> 4-methyl-2-oxopentanoate + CO2  (cytoplasm)

13. 3-isopropylmalate dehydratase, EC 4.2.1.33
   3-Carboxy-2-hydroxy-4-methylpentanoate <-> 2-Isopropylmaleate + H2O  (cytoplasm)
   Genes: ERR1022281.contigs.RAST.CDS.4021 or ERR1022281.contigs.RAST.CDS.4022 or (ERR1022281.contigs.RAST.CDS.4021 and ERR1022281.contigs.RAST.CDS.4022)

14. 2-isopropylmalate hydratase, EC 4.2.1.33
   2-Isopropylmaleate + H2O <-> 3-Carboxy-3-hydroxy-4-methylpentanoate  (cytoplasm)
   Genes: ERR1022281.contigs.RAST.CDS.4021 or ERR1022281.contigs.RAST.CDS.4022 or (ERR1022281.contigs.RAST.CDS.4021 and ERR1022281.contigs.RAST.CDS.4022)

15. ketol-acid reductoisomerase (2,3-dihydroxy-3-methylbutanoate), EC 1.1.1.86
   (R)-2,3-Dihydroxy-3-methylbutanoate + NADP+ <-> (S)-2-Acetolactate + H+ + NADPH  (cytoplasm)
   Genes: ERR1022281.contigs.RAST.CDS.260

16. 2-Acetolactate pyruvate-lyase (carboxylating), EC 2.2.1.6
   (S)-2-Acetolactate + Thiamine diphosphate <-> Hydroxy ethyl Thiamin diphosphate + Pyruvate  (cytoplasm)
   Genes: ERR1022281.contigs.RAST.CDS.262 and ERR1022281.contigs.RAST.CDS.263

17. (S)-2-Aceto-2-hydroxybutanoate pyruvate-lyase (carboxylating), EC 2.2.1.6
   2-Oxobutanoate + Hydroxy ethyl Thiamin diphosphate <-> (S)-2-Aceto-2-hydroxybutanoate + Thiamine diphosphate  (cytoplasm)
   Genes: ERR1022281.contigs.RAST.CDS.263 and ERR1022281.contigs.RAST.CDS.262

18. pyruvatethiamin diphosphate acetaldehydetransferase, EC 2.2.1.6
   H+ + Pyruvate + Thiamine diphosphate -> CO2 + Hydroxy ethyl Thiamin diphosphate  (cytoplasm)
   Genes: ERR1022281.contigs.RAST.CDS.262 and ERR1022281.contigs.RAST.CDS.263

19. (S)-2-Acetolactate isomerase, EC 5.4.99.3, 1.1.1.86
   (S)-2-Acetolactate <-> 2-Oxo-3-hydroxyisovalerate  (cytoplasm)
   Genes: ERR1022281.contigs.RAST.CDS.260

20. ketol-acid reductoisomerase (2,3-dihydroxy-3-methylbutanoate), EC 1.1.1.86
   (R)-2,3-Dihydroxy-3-methylbutanoate + NADP+ <-> 2-Oxo-3-hydroxyisovalerate + H+ + NADPH  (cytoplasm)
   Genes: ERR1022281.contigs.RAST.CDS.260

21. Leucine oxidation by gut bacteria
   2 H2O + 3 L-leucine -> CO2 + 2 Isocaproate + Isovalerate, 3-Methylbutanoate + 3 Ammonium  (cytoplasm)

22. Methylmalonyl Coenzyme A Decarboxylase, EC 4.1.1.9
   H+ + (S)-methylmalonyl-CoA(5-) -> CO2 + Propanoyl-CoA  (cytoplasm)
   Genes: ERR1022281.contigs.RAST.CDS.1293 or ERR1022281.contigs.RAST.CDS.1296

23. Valine oxidation by gut bacteria
   4 H2O + 5 L-valine -> CO2 + H+ + 6 Isobutyrate, 2-Methylpropanoate + 5 Ammonium  (cytoplasm)